A KEGG organism pathway
Organism: Sorex araneus (European shrew) (Eukaryotes > Animals > Mammals > Eulipotyphla)
The steps and any description are KEGG's general ones. This genome's genes are matched to them by orthology.

Interactions and regulation (reference wiring, genes placed by orthology):
* CD80/CD86 activates CD28.
* 101537059 [MHC2] group (101537059 [MHC2], 101537584 [MHC2], 101537862 [MHC2], 101538134 [MHC2], 101538664 [MHC2], 101538932 [MHC2], 101539188 [MHC2], 101539716 [MHC2], 101540504 [MHC2], 101540766 [MHC2], 101544551 [MHC2], 101544821 [MHC2], 101557827 [MHC2], 101558101 [MHC2], 101558910 [MHC2], 101559440 [MHC2]) activates 101540478 [TRAV]/101550238 [TRAV]/101538799 [TRBV].
* 101539305 [MHC1] group (101539305 [MHC1], 101539702 [MHC1], 101541316 [MHC1], 101541581 [MHC1], 101542112 [MHC1], 101545992 [MHC1], 101546424 [MHC1], 101546686 [MHC1], 101548018 [MHC1], 101550657 [MHC1], 101551523 [MHC1], 101551788 [MHC1], 101553053 [MHC1], 101555446 [MHC1], 101555963 [MHC1]) activates 101540478 [TRAV]/101550238 [TRAV]/101538799 [TRBV].
* CD40LG activates CD40.
* 101546778 [IGH]/101553484 [IGH]/101557492 [IGH] activates TSHR.
* CD86 activates CD28.
* 101546778 [IGH]/101553484 [IGH]/101557492 [IGH] inhibits TSHR.

Genes:
* TPO (101544834): thyroid peroxidase [K00431; EC 1.11.1.8]
* 101537026: granzyme B-like [K01353; EC 3.4.21.79]
* 101537294: granzyme B-like [K01353; EC 3.4.21.79]
* 101537553: granzyme B [K01353; EC 3.4.21.79]
* 101537826: granzyme B(G,H)-like [K01353; EC 3.4.21.79]
* 101551388: granzyme B-like [K01353; EC 3.4.21.79]
* 101551660: granzyme B(G,H)-like [K01353; EC 3.4.21.79]
* 101555084: granzyme-like protein 1 [K01353; EC 3.4.21.79]
* 101555357: granzyme B(G,H)-like [K01353; EC 3.4.21.79]
* CD40 (101546061): tumor necrosis factor receptor superfamily member 5 [K03160]
* CD40LG (101552082): CD40 ligand [K03161]
* TSHR (101549819): thyrotropin receptor [K04249]
* TSHB (101548067): thyrotropin subunit beta [K05251]
* CD80 (101539942): T-lymphocyte activation antigen CD80 [K05412]
* CD86 (101559128): T-lymphocyte activation antigen CD86 [K05413]
* 101549593: interferon alpha [K05414]
* IL5 (101538806): interleukin-5 [K05428]
* IL2 (101556429): interleukin-2 [K05429]
* IL4 (101539338): interleukin-4 [K05430]
* IL10 (101541610): interleukin-10 [K05443]
* CD28 (101543958): T-cell-specific surface glycoprotein CD28 [K06470]
* CTLA4 (101548006): cytotoxic T-lymphocyte protein 4 isoform X1 [K06538]
* 101539305: popy Class I histocompatibility antigen, A-1 alpha chain-like [K06751]
* 101539702: HLA class I histocompatibility antigen, B-48 alpha chain-like [K06751]
* 101541316: HLA class I histocompatibility antigen, B-13 alpha chain-like [K06751]
* 101541581: class I histocompatibility antigen, Gogo-B*0103 alpha chain-like [K06751]
* 101542112: patr class I histocompatibility antigen, A-108 alpha chain-like [K06751]
* 101545992: HLA class I histocompatibility antigen, A-24 alpha chain-like [K06751]
* 101546424: HLA class I histocompatibility antigen, Cw-3 alpha chain-like [K06751]
* 101546686: HLA class I histocompatibility antigen, B-37 alpha chain-like [K06751]
* 101548018: patr class I histocompatibility antigen, A-126 alpha chain-like [K06751]
* 101550657: BOLA class I histocompatibility antigen, alpha chain BL3-7-like [K06751]
* 101551523: HLA class I histocompatibility antigen, Cw-15 alpha chain-like [K06751]
* 101551788: patr class I histocompatibility antigen, A-2 alpha chain-like [K06751]
* 101553053: HLA class I histocompatibility antigen, A-30 alpha chain-like [K06751]
* 101555446: patr class I histocompatibility antigen, A-2 alpha chain-like [K06751]
* 101555963: patr class I histocompatibility antigen, A-108 alpha chain-like [K06751]
* 101537059: HLA class II histocompatibility antigen, DQ beta 1 chain-like [K06752]
* 101537584: LOW QUALITY PROTEIN: HLA class II histocompatibility antigen, DQ beta 1 chain-like [K06752]
* 101537862: LOW QUALITY PROTEIN: HLA class II histocompatibility antigen, DQ beta 1 chain-like [K06752]
* 101538134: HLA class II histocompatibility antigen, DQ beta 2 chain-like [K06752]
* 101538664: SLA class II histocompatibility antigen, DQ haplotype C beta chain-like [K06752]
* 101538932: LOW QUALITY PROTEIN: rano class II histocompatibility antigen, A beta chain-like [K06752]
* 101539188: HLA class II histocompatibility antigen, DQ beta 1 chain-like [K06752]
* 101539716: LOW QUALITY PROTEIN: HLA class II histocompatibility antigen, DQ beta 1 chain-like [K06752]
* 101540504: DLA class II histocompatibility antigen, DR-1 beta chain-like [K06752]
* 101540766: HLA class II histocompatibility antigen, DR alpha chain [K06752]
* 101544551: SLA class II histocompatibility antigen, DQ haplotype D alpha chain-like isoform X1 [K06752]
* 101544821: SLA class II histocompatibility antigen, DQ haplotype D alpha chain-like isoform X1 [K06752]
* 101557827: HLA class II histocompatibility antigen, DM alpha chain [K06752]
* 101558101: HLA class II histocompatibility antigen, DM beta chain [K06752]
* 101558910: HLA class II histocompatibility antigen, DQ beta 1 chain-like [K06752]
* 101559440: HLA class II histocompatibility antigen, DQ beta 2 chain-like [K06752]
* 101546778: LOW QUALITY PROTEIN: putative V-set and immunoglobulin domain-containing-like protein IGHV4OR15-8 [K06856]
* 101553484: LOW QUALITY PROTEIN: uncharacterized protein LOC101553484 [K06856]
* 101557492: uncharacterized protein LOC101557492 [K06856]
* PRF1 (101541109): perforin-1 [K07818]
* CGA (101542391): glycoprotein hormones alpha chain [K08522]
* 101540478: T cell receptor alpha chain V region [K10784]
* 101550238: T cell receptor alpha chain V region [K10784]
* 101538799: T-cell receptor beta chain V region [K10785]
* TG (101554188): thyroglobulin [K10809]

Name of this pathway: Autoimmune thyroid disease - Sorex araneus (European shrew)
KEGG pathway sara05320
Class: Human Diseases > Immune disease
